Protein modification > glycosylation > O-linked glycosylation
Digitaria exilis, MapMan bin assignment (PLAZA 5.0)

Identifier: 18.1.2
Parent bin: Protein modification > glycosylation
Child terms with annotated genes: Protein modification > glycosylation > O-linked glycosylation > hydroxyproline O-linked glycosylation (24); Protein modification > glycosylation > O-linked glycosylation > serine/threonine O-linked glycosylation (5)

Protein modification > glycosylation > O-linked glycosylation > hydroxyproline O-linked glycosylation (24):
Dexi9A01G0031480, Dexi2B01G0005790, Dexi6B01G0010650, Dexi4B01G0004950, Dexi4A01G0005930, Dexi3A01G0025430, Dexi9B01G0030330, DexiUA01G0024920, Dexi6A01G0012430, Dexi9B01G0004430, Dexi2B01G0030570, Dexi3B01G0026120, Dexi2A01G0031680, Dexi9A01G0017160, Dexi6A01G0002790, Dexi3A01G0035380, Dexi5B01G0012840, Dexi9B01G0004450, Dexi5A01G0012540, DexiUA01G0012640, Dexi2A01G0006260, Dexi9B01G0016840, Dexi9A01G0004660, Dexi3B01G0037280

Protein modification > glycosylation > O-linked glycosylation > serine/threonine O-linked glycosylation (5):
Dexi1A01G0014120 Dexi1B01G0013340 Dexi6A01G0020740 Dexi6B01G0019730 DexiUA01G0007120
